# RNA biosynthesis > RNA polymerase II-dependent transcription > transcription initiation > TFIIa basal transcription factor heterodimer > large subunit

Organism: Triticum aestivum
Source: MapMan bin assignment (PLAZA 5.0)

Genes assigned to this bin (9):
- LOC123042401 (transcription initiation factor IIA large subunit)
- LOC123079478 (transcription initiation factor IIA subunit 1)
- LOC123108020 (transcription initiation factor IIA subunit 1-like)
- LOC123108021 (transcription initiation factor IIA subunit 1)
- LOC123117189 (transcription initiation factor IIA subunit 1)
- LOC123118851 (transcription initiation factor IIA subunit 1-like)
- LOC123125746 (transcription initiation factor IIA subunit 1)
- LOC123125747 (transcription initiation factor IIA subunit 1-like)
- LOC123180902 (transcription initiation factor IIA subunit 1-like)

Identifier: 15.3.3.1.1
Parent bin: RNA biosynthesis > RNA polymerase II-dependent transcription > transcription initiation > TFIIa basal transcription factor heterodimer
